Glycerophospholipid metabolism - Bradyrhizobium canariense
KEGG pathway bcan00564
Organism: Bradyrhizobium canariense (Prokaryotes > Bacteria > Alphaproteobacteria > Bradyrhizobium)
The steps and any description are KEGG's general ones. This genome's genes are matched to them by orthology.
Class: Metabolism > Lipid metabolism

## Phosphatidylcholine (PC) biosynthesis, PE => PC (module M00091, complete in this genome)
Step 1: Phosphatidylethanolamine => Phosphatidyl-N-methylethanolamine. S-Adenosyl-L-methionine + Phosphatidylethanolamine <=> S-Adenosyl-L-homocysteine + Phosphatidyl-N-methylethanolamine (R02056, EC 2.1.1.17). Catalysed by phosphatidylethanolamine/phosphatidyl-N-methylethanolamine N-methyltransferase: BcanWSM471_00965, BcanWSM471_29240, BcanWSM471_30565.
Step 2: Phosphatidyl-N-methylethanolamine => Phosphatidyl-N-dimethylethanolamine. S-Adenosyl-L-methionine + Phosphatidyl-N-methylethanolamine <=> S-Adenosyl-L-homocysteine + Phosphatidyl-N-dimethylethanolamine (R03424, EC 2.1.1.71). Catalysed by phosphatidylethanolamine/phosphatidyl-N-methylethanolamine N-methyltransferase: BcanWSM471_00965, BcanWSM471_29240, BcanWSM471_30565.
Step 3: Phosphatidyl-N-dimethylethanolamine => Phosphatidylcholine. S-Adenosyl-L-methionine + Phosphatidyl-N-dimethylethanolamine <=> S-Adenosyl-L-homocysteine + Phosphatidylcholine (R01320, EC 2.1.1.71). Catalysed by phosphatidylethanolamine/phosphatidyl-N-methylethanolamine N-methyltransferase: BcanWSM471_00965, BcanWSM471_29240, BcanWSM471_30565.

## Phosphatidylethanolamine (PE) biosynthesis, PA => PS => PE (module M00093, complete in this genome)
Step 1: Phosphatidate => CDP-diacylglycerol. CTP + Phosphatidate <=> Diphosphate + CDP-diacylglycerol (R01799, EC 2.7.7.41). Catalysed by phosphatidate cytidylyltransferase: BcanWSM471_21660.
Step 2: CDP-diacylglycerol => Phosphatidylserine. CDP-diacylglycerol + L-Serine <=> CMP + Phosphatidylserine (R01800, EC 2.7.8.8). Catalysed by CDP-diacylglycerol---serine O-phosphatidyltransferase: BcanWSM471_16420.
Step 3: Phosphatidylserine => Phosphatidylethanolamine. Phosphatidylserine <=> Phosphatidylethanolamine + CO2 (R02055, EC 4.1.1.65). Catalysed by phosphatidylserine decarboxylase: BcanWSM471_16415, asd (BcanWSM471_29225).

## Further reactions
Phosphatidylcholine => Phosphatidate. Phosphatidylcholine + H2O <=> Phosphatidate + Choline (R01310, EC 3.1.4.4). Catalysed by phospholipase D1/2: BcanWSM471_20400.
1,2-Diacyl-sn-glycerol => Phosphatidate. ATP + 1,2-Diacyl-sn-glycerol <=> ADP + Phosphatidate (R02240, EC 2.7.1.107). Catalysed by diacylglycerol kinase (ATP): BcanWSM471_16365.
sn-Glycerol 3-phosphate <=> Glycerone phosphate. sn-Glycerol 3-phosphate + NAD+ <=> Glycerone phosphate + NADH + H+ (R00842, EC 1.1.1.94). Catalysed by glycerol-3-phosphate dehydrogenase (NAD(P)+): BcanWSM471_01500.
1-Acyl-sn-glycerol 3-phosphate => Phosphatidate. Phosphatidate + CoA <=> 1-Acyl-sn-glycerol 3-phosphate + Acyl-CoA (R02241, EC 2.3.1.51). Catalysed by 1-acyl-sn-glycerol-3-phosphate acyltransferase: BcanWSM471_34080.
sn-Glycerol 3-phosphate <=> Glycerone phosphate. sn-Glycerol 3-phosphate + NADP+ <=> Glycerone phosphate + NADPH + H+ (R00844, EC 1.1.1.94). Catalysed by glycerol-3-phosphate dehydrogenase (NAD(P)+): BcanWSM471_01500.
sn-Glycerol 3-phosphate <=> Glycerone phosphate. sn-Glycerol 3-phosphate + FAD <=> Glycerone phosphate + FADH2 (R00848, EC 1.1.5.3). Catalysed by glycerol-3-phosphate dehydrogenase: glpD (BcanWSM471_11230), BcanWSM471_30990.
sn-Glycerol 3-phosphate => 1-Acyl-sn-glycerol 3-phosphate. Acyl phosphate + sn-Glycerol 3-phosphate <=> 1-Acyl-sn-glycerol 3-phosphate + Orthophosphate (R12241, EC 2.3.1.275). Catalysed by acyl phosphate:glycerol-3-phosphate acyltransferase: plsY (BcanWSM471_22740).
Phosphatidylethanolamine => Phosphatidate. Phosphatidylethanolamine + H2O <=> Ethanolamine + Phosphatidate (R02051, EC 3.1.4.4). Catalysed by phospholipase D1/2: BcanWSM471_20400.
Ethanolamine <=> Acetaldehyde. Ethanolamine <=> Acetaldehyde + Ammonia (R00749, EC 4.3.1.7). Catalysed by ethanolamine ammonia-lyase large subunit: BcanWSM471_14250; ethanolamine ammonia-lyase small subunit: eutC (BcanWSM471_14260).
2-Acyl-sn-glycero-3-phosphoethanolamine => Phosphatidylethanolamine. Acyl-[acyl-carrier protein] + 2-Acyl-sn-glycero-3-phosphoethanolamine <=> Acyl-carrier protein + Phosphatidylethanolamine (R04864, EC 2.3.1.40). Catalysed by acyl-[acyl-carrier-protein]-phospholipid O-acyltransferase / long-chain-fatty-acid--[acyl-carrier-protein] ligase: BcanWSM471_09775.
CDP-diacylglycerol => Phosphatidylglycerophosphate. CDP-diacylglycerol + sn-Glycerol 3-phosphate <=> CMP + Phosphatidylglycerophosphate (R01801, EC 2.7.8.5). Catalysed by CDP-diacylglycerol---glycerol-3-phosphate 3-phosphatidyltransferase: pgsA (BcanWSM471_32840).
CDP-diacylglycerol + Phosphatidylglycerol => Cardiolipin. Phosphatidylglycerol + CDP-diacylglycerol <=> Cardiolipin + CMP (R02030, EC 2.7.8.41). Catalysed by cardiolipin synthase (CMP-forming): BcanWSM471_17930.
CDP-diacylglycerol => Phosphatidylcholine. CDP-diacylglycerol + Choline <=> CMP + Phosphatidylcholine (R05794, EC 2.7.8.24). Catalysed by phosphatidylcholine synthase: BcanWSM471_20730.

## Other genes on the map
BcanWSM471_33595: alpha/beta hydrolase [K01048; EC 3.1.1.5]

## Modules complete in this genome
Phosphatidylcholine (PC) biosynthesis, PE => PC (M00091)
Phosphatidylethanolamine (PE) biosynthesis, PA => PS => PE (M00093)
